Organism: Corynebacterium kroppenstedtii DSM 44385. Proteins placed by automatic annotation (unreviewed entries).

Member: coproporphyrinogen III oxidase (coproporphyrin-forming) (EC 1.3.3.15). Genes: ckrop_1048 (C4LIZ5)
  coproporphyrinogen III + 3 O2 = coproporphyrin III + 3 H2O2 [RHEA:43436]
Member: coproporphyrin ferrochelatase (EC 4.99.1.9). Genes: cpfC (ckrop_0936, C4LIN5)
  Fe-coproporphyrin III + 2 H(+) = coproporphyrin III + Fe(2+) [RHEA:49572]

Pathway: protoheme biosynthesis (porphyrin-containing compound metabolism) in Corynebacterium kroppenstedtii DSM 44385.
